A KEGG organism pathway
Organism: Spiroplasma chrysopicola (Prokaryotes > Bacteria > Mycoplasmatota > Spiroplasma)
Projected from a reference pathway through KEGG orthologs, so not all of it need apply to this organism.

Reactions
- L-Aspartate => L-Asparagine. ATP + L-Aspartate + Ammonia <=> AMP + Diphosphate + L-Asparagine (R00483, EC 6.3.1.1). Catalysed by aspartate--ammonia ligase: asnA (SCHRY_v1c00220).
- L-Aspartate => N6-(1,2-Dicarboxyethyl)-AMP. GTP + IMP + L-Aspartate <=> GDP + Orthophosphate + N6-(1,2-Dicarboxyethyl)-AMP (R01135, EC 6.3.4.4). Catalysed by adenylosuccinate synthase: purA (SCHRY_v1c01650).
- N6-(1,2-Dicarboxyethyl)-AMP => Fumarate. N6-(1,2-Dicarboxyethyl)-AMP <=> Fumarate + AMP (R01083, EC 4.3.2.2). Catalysed by adenylosuccinate lyase: purB (SCHRY_v1c01660).
- L-Aspartate => N-Carbamoyl-L-aspartate. Carbamoyl phosphate + L-Aspartate <=> Orthophosphate + N-Carbamoyl-L-aspartate (R01397, EC 2.1.3.2). Catalysed by aspartate carbamoyltransferase catalytic subunit: pyrB (SCHRY_v1c02450).

This pathway is Alanine, aspartate and glutamate metabolism - Spiroplasma chrysopicola.
KEGG pathway scr00250
Class: Metabolism > Amino acid metabolism
